A KEGG organism pathway
Organism: Acinonyx jubatus (cheetah) (Eukaryotes > Animals > Mammals > Carnivora)
Genes are placed on KEGG's reference pathway by orthology. The organism may not use every step.

## Interactions and regulation (reference wiring, genes placed by orthology)
APOC2 activates LPL.
ABCA1 binds APOA1.
APOA1 activates LCAT.
APOH activates LPL.
ANGPTL8 activates ANGPTL3/ANGPTL4.
ANGPTL3/ANGPTL4 inhibits LPL.
APOA1 binds ABCA1.
APOB binds SORT1 and LDLR.
LDLRAP1 binds LDLR.
APOE binds LRP1/LRP2.
LRPAP1 inhibits LRP1/LRP2.
MYLIP ubiquitinates LDLR.
STARD3 binds VAPA/VAPB.
NPC1 binds OSBPL5.
STARD3 binds VDAC1 group (VDAC1, VDAC2, VDAC3, 106976249 [VDAC3]).
VDAC1 group binds TSPO.
TSPO binds VDAC1 group.
VDAC1 group binds STAR.
SORT1 binds APOB.

## Genes
106970103: sterol 26-hydroxylase, mitochondrial [K00488; EC 1.14.15.15]
106984174: cytochrome P450 7A1 [K00489; EC 1.14.14.23]
SOAT1 (106977936): sterol O-acyltransferase 1 isoform X1 [K00637; EC 2.3.1.26]
SOAT2 (106986455): sterol O-acyltransferase 2 isoform X2 [K00637; EC 2.3.1.26]
LCAT (106971916): phosphatidylcholine-sterol acyltransferase isoform X1 [K00650; EC 2.3.1.43]
LIPA (106980973): lysosomal acid lipase/cholesteryl ester hydrolase [K01052; EC 3.1.1.13]
LPL (106971857): lipoprotein lipase [K01059; EC 3.1.1.34]
APOE (106973669): apolipoprotein E [K04524]
LRP1 (106975831): prolow-density lipoprotein receptor-related protein 1 isoform X2 [K04550]
ABCA1 (106979364): ATP-binding cassette, subfamily A (ABC1), member 1 [K05641]
ABCB11 (106970313): bile salt export pump isoform X1 [K05664]
ABCG5 (106976964): ATP-binding cassette sub-family G member 5 isoform X1 [K05683]
ABCG8 (106976965): ATP-binding cassette sub-family G member 8 isoform X2 [K05684]
TSPO (113602697): translocator protein [K05770]
VDAC1 (106984918): voltage-dependent anion channel protein 1 [K05862]
VAPA (106965556): vesicle-associated membrane protein-associated protein A isoform X1 [K06096]
LRP2 (106988584): low-density lipoprotein receptor-related protein 2 isoform X1 [K06233]
CD36 (106982490): platelet glycoprotein 4 [K06259]
APOA1 (106966535): apolipoprotein A-I [K08757]
APOA2 (106978537): apolipoprotein A-II [K08758]
APOC3 (106966365): apolipoprotein C-III [K08759]
APOA4 (106966541): apolipoprotein A-IV [K08760]
PLTP (106968977): phospholipid transfer protein [K08761]
ANGPTL4 (106970776): angiopoietin-related protein 4 [K08767]
MYLIP (106974178): E3 ubiquitin-protein ligase MYLIP [K10637; EC 2.3.2.27]
VAPB (106988532): vesicle-associated membrane protein-associated protein B/C isoform X1 [K10707]
NPC1 (106978463): Niemann-Pick C1 protein [K12385]
SORT1 (106977714): sortilin [K12388]
LDLR (106983922): low-density lipoprotein receptor [K12473]
LDLRAP1 (106977626): low density lipoprotein receptor adapter protein 1 isoform X1 [K12474]
NPC2 (106974424): Niemann-Pick C2 protein [K13443]
SCARB1 (106978352): scavenger receptor class B member 1 isoform X2 [K13885]
NCEH1 (106990056): neutral cholesterol ester hydrolase 1 [K14349; EC 3.1.1.-]
APOB (106976937): apolipoprotein B-100 [K14462]
VDAC2 (106969683): voltage-dependent anion channel protein 2 [K15040]
106976249: voltage-dependent anion channel protein 3 [K15041]
VDAC3 (106990014): voltage-dependent anion channel protein 3 [K15041]
STAR (106978404): steroidogenic acute regulatory protein, mitochondrial [K16931]
APOH (106975336): beta-2-glycoprotein 1 [K17305]
OSBPL5 (106982855): oxysterol-binding protein-related protein 5 isoform X1 [K20464]
LIPC (106973766): hepatic triacylglycerol lipase [K22283; EC 3.1.1.3]
LIPG (106974941): endothelial lipase isoform X3 [K22284; EC 3.1.1.3]
APOC2 (106973667): apolipoprotein C-II [K22287]
ANGPTL3 (106980772): angiopoietin-like 3 [K22288]
ANGPTL8 (128314950): angiopoietin-like 8 [K22289]
LRPAP1 (106978828): alpha-2-macroglobulin receptor-associated protein [K22290]
STARD3 (106980538): StAR-related lipid transfer protein 3 [K22291]

This pathway is Cholesterol metabolism - Acinonyx jubatus (cheetah).
KEGG pathway aju04979
Class: Organismal Systems > Digestive system

Cholesterol is an essential component of mammalian cell membranes as well as a precursor of bile acids, vitamin D and steroid hormones. Cholesterol homeostasis in humans is regulated by well-balanced mechanisms of intestinal uptake, endogenous synthesis, transport in lipoprotein particles, and biliary excretion. Its abnormal metabolism can lead to increased risk for various endocrine disorders and cardiovascular diseases.
